Organism: Hippea maritima DSM 10411. Proteins placed by automatic annotation (unreviewed entries).

Sub-pathway: UDP from UMP (UMPK route)
Step 1 of 1: UMP kinase (EC 2.7.4.22). Genes: pyrH (Hipma_1510, F2LTU0)
  UMP + ATP = UDP + ADP [RHEA:24400]

Sub-pathway: CTP from UDP
Step 2 of 2: CTP synthase (glutamine hydrolyzing) (EC 6.3.4.2). Genes: pyrG (Hipma_1676, F2LUN1)
  UTP + L-glutamine + ATP + H2O = CTP + L-glutamate + ADP + phosphate + 2 H(+) [RHEA:26426]
  UTP + NH4(+) + ATP = CTP + ADP + phosphate + 2 H(+) [RHEA:16597]
  L-glutamine + H2O = L-glutamate + NH4(+) [RHEA:15889]

Pathway: CTP biosynthesis via de novo pathway (pyrimidine metabolism) in Hippea maritima DSM 10411.
